Rubisco shunt in Pylaiella littoralis
Subsystem of 16bestgem Pylaiella littoralis, a genome-scale metabolic model of Pylaiella littoralis. It holds 10 reactions and 37 genes.

reaction | equation | compartment | EC | gene rule | PMID
2-Phospho-D-glycerate hydro-lyase | 2-phospho-D-glycerate ⇌ phosphoenolpyruvate + H2O | cytosol | - | (P_littoralis_Contig81_51_2) or (P_littoralis_Contig34_37_2) or (P_littoralis_Contig8_173_1) or (P_littoralis_Contig5_199_3) | -
ATP:pyruvate O2-phosphotransferase | H+ + phosphoenolpyruvate + ADP → pyruvate + ATP | cytosol | - | (P_littoralis_Contig34_44_1) or (P_littoralis_Contig7_219_1) or (P_littoralis_Contig88_30_1) or (P_littoralis_Contig316_29_1) or (P_littoralis_Contig6_126_2) | -
2-Phospho-D-glycerate 2,3-phosphomutase | 2-phospho-D-glycerate ⇌ 3-phospho-D-glycerate | cytosol | - | (P_littoralis_Contig370_25_1 and P_littoralis_Contig370_22_2) or (P_littoralis_Contig520_6_2) or (P_littoralis_Contig680_42_1 and P_littoralis_Contig79_120_1) or (P_littoralis_Contig637_18_2) or (P_littoralis_Contig276_69_1) or (P_littoralis_Contig680_42_1) or (P_littoralis_Contig144_104_1) or (P_littoralis_Contig6_239_2) or (P_littoralis_Contig483_41_6) or (P_littoralis_Contig224_76_1) or (P_littoralis_Contig125_62_1) | -
Sedoheptulose-7-phosphate:D-glyceraldehyde-3-phosphate | D-sedoheptulose 7-phosphate + D-glyceraldehyde 3-phosphate ⇌ D-ribose 5-phosphate + D-xylulose 5-phosphate | cytosol | - | (P_littoralis_Contig10_191_1) or (P_littoralis_Contig642_35_1) or (P_littoralis_Contig297_62_2) or (P_littoralis_Contig810_8_2) | -
D-Ribose-5-phosphate ketol-isomerase | D-ribose 5-phosphate ⇌ D-ribulose 5-phosphate | cytosol | - | (P_littoralis_Contig126_53_1) or (P_littoralis_Contig9_69_2) or (P_littoralis_Contig194_61_1) | -
ATP:D-ribulose-5-phosphate 1-phosphotransferase | D-ribulose 5-phosphate + ATP ⇌ H+ + D-ribulose-1,5-bisphosphate + ADP | cytosol | - | P_littoralis_Contig8_146_2 | -
D-Ribulose 1,5-bisphosphate carboxy-lyase (dimerizing) | D-ribulose-1,5-bisphosphate + CO2 + H2O → 2 3-phospho-D-glycerate + 2 H+ | cytosol | - | (P_littoralis_Contig28_215_1) or (P_littoralis_Contig89_88_1) or (P_littoralis_Contig281_8_1) | -
D-Ribulose-5-phosphate 3-epimerase | D-ribulose 5-phosphate ⇌ D-xylulose 5-phosphate | cytosol | - | (P_littoralis_Contig8_149_1) or (P_littoralis_Contig103_28_3) or (P_littoralis_Contig8_149_1 and P_littoralis_Contig103_28_3) | -
D-Fructose 6-phosphate:D-glyceraldehyde-3-phosphate glycolaldehyde transferase | D-erythrose 4-phosphate + D-xylulose 5-phosphate ⇌ β-D-fructofuranose 6-phosphate + D-glyceraldehyde 3-phosphate | cytosol | - | (P_littoralis_Contig10_191_1) or (P_littoralis_Contig642_35_1) or (P_littoralis_Contig297_62_2) or (P_littoralis_Contig810_8_2) | -
Sedoheptulose-7-phosphate:D-glyceraldehyde-3-phosphate | D-sedoheptulose 7-phosphate + D-glyceraldehyde 3-phosphate ⇌ β-D-fructofuranose 6-phosphate + D-erythrose 4-phosphate | cytosol | - | (P_littoralis_Contig288_1_1) or (P_littoralis_Contig988_7_11) or (P_littoralis_Contig175_1_1 and P_littoralis_Contig288_1_1) or (P_littoralis_Contig175_1_1) or (P_littoralis_Contig988_7_11 and P_littoralis_Contig175_1_1 and P_littoralis_Contig288_1_1) | -

Genes: P_littoralis_Contig10_191_1, P_littoralis_Contig642_35_1, P_littoralis_Contig297_62_2, P_littoralis_Contig810_8_2, P_littoralis_Contig81_51_2, P_littoralis_Contig34_37_2, P_littoralis_Contig8_173_1, P_littoralis_Contig5_199_3, P_littoralis_Contig370_25_1, P_littoralis_Contig370_22_2, P_littoralis_Contig520_6_2, P_littoralis_Contig680_42_1, P_littoralis_Contig79_120_1, P_littoralis_Contig637_18_2, P_littoralis_Contig276_69_1, P_littoralis_Contig144_104_1, P_littoralis_Contig6_239_2, P_littoralis_Contig483_41_6, P_littoralis_Contig224_76_1, P_littoralis_Contig125_62_1, P_littoralis_Contig34_44_1, P_littoralis_Contig7_219_1, P_littoralis_Contig88_30_1, P_littoralis_Contig316_29_1, P_littoralis_Contig6_126_2, P_littoralis_Contig8_146_2, P_littoralis_Contig126_53_1, P_littoralis_Contig9_69_2, P_littoralis_Contig194_61_1, P_littoralis_Contig28_215_1, P_littoralis_Contig89_88_1, P_littoralis_Contig281_8_1, P_littoralis_Contig8_149_1, P_littoralis_Contig103_28_3, P_littoralis_Contig288_1_1, P_littoralis_Contig988_7_11, P_littoralis_Contig175_1_1